Sulfur relay system - Paenibacillus lautus
KEGG pathway plw04122
Organism: Paenibacillus lautus (Prokaryotes > Bacteria > Bacilli > Paenibacillus)
Projected from a reference pathway through KEGG orthologs, so not all of it need apply to this organism.
Class: Genetic Information Processing > Folding, sorting and degradation

Ubiquitin and ubiquitin-like proteins (Ubls) are signalling messengers that control many cellular functions, such as cell proliferation, apoptosis, and DNA repair. It is suggested that Ub-protein modification evolved from prokaryotic sulfurtransfer systems. Molybdenum cofactor (Moco) and thiamin are sulfur-containing cofactors whose biosynthesis includes a key sulfur transfer step that uses unique sulfur carrier proteins, MoaD and ThiS. Ubiquitin, MoaD, and ThiS are all structurally related proteins whose C-termini are activated through adenylation by homologous E1-like enzymes. s2T biosynthesis may share similar chemistry with Moco and thiamin synthesis. In Saccharomyces cerevisiae, Urm1 and Uba4 function as part of a ubl protein conjugation system, though they have sequence homology to bacterial sulfur-transfer enzymes and the ability to function in sulfur transfer.

## Interactions and regulation (reference wiring, genes placed by orthology)
* Key: -> activation, -| inhibition, => induced expression, =| repressed expression, --- binding, -+- dissociation, ..> indirect effect, -/- lost interaction, ... state change.
* D5F53_20730 [iscS]/D5F53_21685 [iscS] -> D5F53_04825 [TST]/D5F53_04990 [TST]
* D5F53_20730 [iscS]/D5F53_21685 [iscS] -> D5F53_18055 [tusA]
* moaD -> moaD
* D5F53_20730 [iscS]/D5F53_21685 [iscS] -> thiI

## Genes
* D5F53_20730: cysteine desulfurase [K04487; EC 2.8.1.7]
* D5F53_21685: cysteine desulfurase [K04487; EC 2.8.1.7]
* D5F53_04825: sulfurtransferase [K01011; EC 2.8.1.1, 2.8.1.2]
* D5F53_04990: sulfurtransferase [K01011; EC 2.8.1.1, 2.8.1.2]
* D5F53_18055: sulfurtransferase TusA family protein [K04085; EC 2.8.1.-]
* mnmA (D5F53_21695): tRNA 2-thiouridine(34) synthase MnmA [K00566; EC 2.8.1.13]
* D5F53_08590: radical SAM protein [K03639; EC 4.1.99.22]
* moaA (D5F53_32085): GTP 3',8-cyclase MoaA [K03639; EC 4.1.99.22]
* moaD (D5F53_05075): molybdopterin converting factor subunit 1 [K21142; EC 2.8.1.12]
* moaC (D5F53_03465): cyclic pyranopterin monophosphate synthase MoaC [K03637; EC 4.6.1.17]
* D5F53_03470: MogA/MoaB family molybdenum cofactor biosynthesis protein [K03831; EC 2.7.7.75]
* D5F53_09780: molybdenum cofactor biosynthesis protein MoaB [K03638; EC 2.7.7.75]
* thiI (D5F53_20725): tRNA 4-thiouridine(8) synthase ThiI [K03151; EC 2.8.1.4]
